UMP biosynthesis via salvage pathway in Gigaspora rosea

Class: Pyrimidine metabolism. Proteins placed by automatic annotation (unreviewed entries).

Sub-pathway: UMP from uridine
Step 1 of 1: uridine/cytidine kinase (EC 2.7.1.48). Genes: C2G38_2188031 (A0A397V5G3)
  uridine + ATP = UMP + ADP + H(+) [RHEA:16825]
  cytidine + ATP = CMP + ADP + H(+) [RHEA:24674]
